MapMan bin: Protein homeostasis > ubiquitin-proteasome system > ubiquitin-fold protein conjugation > Cullin-based ubiquitylation complexes > CUL4-DDB1 E3 ubiquitin ligase complexes > substrate adaptor activities > substrate adaptor (ASG2)
Species: Digitaria exilis
Database: MapMan bin assignment (PLAZA 5.0)
Identifier: 19.2.2.8.3.4.3
Parent bin: Protein homeostasis > ubiquitin-proteasome system > ubiquitin-fold protein conjugation > Cullin-based ubiquitylation complexes > CUL4-DDB1 E3 ubiquitin ligase complexes > substrate adaptor activities

Genes assigned to this bin (2):
- Dexi9A01G0044830
- Dexi9B01G0044170
